# Protein modification > phosphorylation > TKL protein kinase superfamily > LRR-VIII protein kinase families > protein kinase (LRR-VIII-1)

Organism: Medicago truncatula
Source: MapMan bin assignment (PLAZA 5.0)

Genes assigned to this bin (10):
- Medtr2g014960
- Medtr2g028580
- Medtr3g062570
- Medtr3g062590
- Medtr5g075650
- Medtr7g021570
- Medtr7g074010
- Medtr8g070880
- Medtr8g070890
- Medtr8g070910

Identifier: 18.4.1.8.1
Parent bin: Protein modification > phosphorylation > TKL protein kinase superfamily > LRR-VIII protein kinase families
